Heparan sulfate biosynthesis in Bombus vosnesenskii

Class: Glycan metabolism. Proteins placed by automatic annotation (unreviewed entries).

Member: protein xylosyltransferase (EC 2.4.2.26). Genes: LOC117242980 (A0A6J3LKA5)
  L-seryl-[protein] + UDP-alpha-D-xylose = 3-O-(beta-D-xylosyl)-L-seryl-[protein] + UDP + H(+) [RHEA:50192]
Other members. Genes: LOC117232311 (A0A6J3K5Q7)
